1234680.3 (emmamglass/ProbioticsAndWomensHealth): genome-scale metabolic model of Streptococcus rubneri
File 1234680.3.sbml in the GitHub repository emmamglass/ProbioticsAndWomensHealth.

The model has 941 reactions, 1014 metabolites and 664 genes. Metabolites by compartment: cytosol 967, extracellular 47.
The model file names no subsystems; reactions are grouped by the subsystem or pathway that their identifiers have in BiGG, VMH, KEGG or MetaCyc, so a group may be only a fragment of its pathway.

Subsystems (reactions, genes):
- Reactions with no subsystem: 97, 88
- Purine metabolism: 68, 68
- Pyrimidine metabolism: 55, 45
- Exchange and demand reactions: 48, 0
- Transport: 41, 0
- Fatty acid biosynthesis: 35, 20
- Galactose metabolism: 27, 32
- Glycolysis / Gluconeogenesis: 26, 41
- Cysteine and methionine metabolism: 25, 25
- Metabolism of xenobiotics by cytochrome P450: 20, 5
- Arginine and proline metabolism: 19, 25
- Phenylalanine, tyrosine and tryptophan biosynthesis: 18, 19
- Pentose phosphate pathway: 17, 21
- Valine, leucine and isoleucine biosynthesis: 17, 11
- One carbon pool by folate: 17, 16
- Nicotinate and nicotinamide metabolism: 15, 17
- Glycine, serine and threonine metabolism: 14, 18
- Lysine biosynthesis: 13, 15
- Folate biosynthesis: 13, 10
- Phenylalanine metabolism: 12, 16
- Alanine, aspartate and glutamate metabolism: 12, 18
- Amino sugar and nucleotide sugar metabolism: 12, 18
- Pantothenate and CoA biosynthesis: 12, 12
- Ubiquinone and other terpenoid-quinone biosynthesis: 11, 5
- Porphyrin and chlorophyll metabolism: 11, 14
- Starch and sucrose metabolism: 10, 18
- Valine, leucine and isoleucine degradation: 10, 4
- Terpenoid backbone biosynthesis: 10, 8
- Fructose and mannose metabolism: 9, 20
- Drug metabolism - other enzymes: 9, 10
- Tryptophan metabolism: 9, 7
- Glycerophospholipid metabolism: 9, 7
- Pyruvate metabolism: 9, 16
- Glycerolipid metabolism: 8, 12
- Peptidoglycan biosynthesis: 7, 8
- Methane metabolism: 7, 9
- Vitamin B6 metabolism: 7, 4
- Fatty acid elongation: 7, 1
- Glutathione metabolism: 6, 7
- Streptomycin biosynthesis: 6, 10
- Sphingolipid metabolism: 6, 8
- Selenocompound metabolism: 6, 15
- Butanoate metabolism: 6, 4
- Benzoate degradation: 6, 6
- Glucosinolate biosynthesis: 6, 1
- Aminobenzoate degradation: 5, 8
- Histidine metabolism: 5, 6
- Primary bile acid biosynthesis: 5, 1
- Riboflavin metabolism: 4, 12
- Propanoate metabolism: 4, 6
- Glyoxylate and dicarboxylate metabolism: 4, 10
- Drug metabolism - cytochrome P450: 4, 5
- Sulfur metabolism: 4, 4
- D-Alanine metabolism: 3, 5
- D-Glutamine and D-glutamate metabolism: 3, 4
- Nitrogen metabolism: 3, 6
- Thiamine metabolism: 3, 3
- Pentose and glucuronate interconversions: 3, 3
- Xylene degradation: 3, 3
- Carbon fixation in photosynthetic organisms: 3, 3
- Nitrotoluene degradation: 3, 1
- Inositol phosphate metabolism: 3, 2
- Biotin metabolism: 2, 2
- Chlorocyclohexane and chlorobenzene degradation: 2, 4
- Styrene degradation: 2, 5
- Lipoic acid metabolism: 2, 1
- Naphthalene degradation: 2, 5
- Fatty Acid Degradation: 2, 6
- Tyrosine metabolism: 2, 5
- Butirosin and neomycin biosynthesis: 2, 4
- Caprolactam degradation: 2, 2
- Taurine and hypotaurine metabolism: 2, 3
- Arachidonic acid metabolism: 2, 2
- Lipopolysaccharide biosynthesis: 2, 2
- Aminoacyl-tRNA biosynthesis: 2, 5
- capsaicin biosynthesis: 2, 0
- Glycosphingolipid biosynthesis - ganglio series: 1, 4
- Steroid hormone biosynthesis: 1, 1
- lactose degradation II: 1, 1
- pyruvate fermentation to acetate and lactate I: 1, 4
- Chloroalkane and chloroalkene degradation: 1, 5
- Retinol metabolism: 1, 3
- Carotenoid biosynthesis: 1, 1
- glycerol degradation V: 1, 3
- Penicillin and cephalosporin biosynthesis: 1, 1
- N-Glycan biosynthesis: 1, 3
- Biosynthesis of unsaturated fatty acids: 1, 6
- Limonene and pinene degradation: 1, 1
- Steroid degradation: 1, 1
- Synthesis and degradation of ketone bodies: 1, 1
- Phosphonate and phosphinate metabolism: 1, 1
- molybdenum cofactor biosynthesis: 1, 2
- enterobacterial common antigen biosynthesis: 1, 1
- Phenylpropanoid biosynthesis: 1, 1
- Biosynthesis of ansamycins: 1, 1
- beta-Alanine metabolism: 1, 1
- unsaturated, even numbered fatty acid beta-oxidation: 1, 1
- cyanate degradation: 1, 1
- Citrate cycle (TCA cycle): 1, 1
- D-Arginine and D-ornithine metabolism: 1, 1
- superpathway of cytosolic glycolysis (plants), pyruvate dehydrogenase and TCA cycle: 1, 1
- superpathway of seleno-compound metabolism: 1, 1
- poly(ribitol phosphate) wall teichoic acid biosynthesis I (B. subtilis): 1, 0
- Bisphenol degradation: 1, 0
- assimilatory sulfate reduction II: 1, 0
- rubber biosynthesis: 1, 0
- Monoterpenoid biosynthesis: 1, 0
- indole-3-acetate degradation: 1, 0
- L-lysine degradation IX: 1, 0
- nitrate reduction V (assimilatory): 1, 0
- nitrate reduction I (denitrification): 1, 0
- L-methionine biosynthesis IV (archaea): 1, 0
- 4-aminophenol degradation: 1, 0
- iron reduction and absorption: 1, 0
- L-lysine degradation XI (mammalian): 1, 0
- L-lysine biosynthesis I: 1, 0
- 2-amino-3-carboxymuconate semialdehyde degradation to glutaryl-CoA: 1, 0
- hydrogen production I: 1, 0
- nitrite-dependent anaerobic methane oxidation: 1, 0

Biomass reaction Biomass Reaction: 0.4 Protein biosynthesis + 0.15 RNA transcription + 0.05 DNA replication + 0.05 Lipid + 0.2 Cell Wall polymer + 0.2 Cofactor Pool + 20 H2O + 20 ATP => Biomass + 20 ADP + 20 Phosphate